(R)-pantothenate biosynthesis in Trichophyton interdigitale MR816

Class: Cofactor biosynthesis. Proteins placed by automatic annotation (unreviewed entries).

Sub-pathway: (R)-pantoate from 3-methyl-2-oxobutanoate
Step 1 of 2: 3-methyl-2-oxobutanoate hydroxymethyltransferase (EC 2.1.2.11). Genes: H109_03785 (A0A059J916)
  (6R)-5,10-methylene-5,6,7,8-tetrahydrofolate + 3-methyl-2-oxobutanoate + H2O = 2-dehydropantoate + (6S)-5,6,7,8-tetrahydrofolate [RHEA:11824]

Sub-pathway: (R)-pantothenate from (R)-pantoate and beta-alanine
Step 1 of 1: pantoate--beta-alanine ligase (AMP-forming) (EC 6.3.2.1). Genes: H109_06760 (A0A059J0B3)
  (R)-pantoate + beta-alanine + ATP = (R)-pantothenate + AMP + diphosphate + H(+) [RHEA:10912]
